# Protein homeostasis > autophagy > nucleation complexes > auxiliary ATG6-stability component TRAF1

Organism: Oryza sativa ssp. japonica
Source: MapMan bin assignment (PLAZA 5.0)

Genes assigned to this bin (2):
- LOC4327886 (TNF receptor-associated factor homolog 1b)
- LOC4339268 (TNF receptor-associated factor homolog 1a)

Identifier: 19.3.2.3
Parent bin: Protein homeostasis > autophagy > nucleation complexes
